Organism: Pustulibacterium marinum. Proteins placed by automatic annotation (unreviewed entries).

Sub-pathway: D-xylulose 5-phosphate from L-arabinose (bacterial route)
Step 1 of 3: L-arabinose isomerase (EC 5.3.1.4). Genes: araA (SAMN05216480_109103, A0A1I7HIS0)
  beta-L-arabinopyranose = L-ribulose [RHEA:14821]
Step 2 of 3: ribulokinase (EC 2.7.1.16). Genes: SAMN05216480_109105 (A0A1I7HIF4)
  L-ribulose + ATP = L-ribulose 5-phosphate + ADP + H(+) [RHEA:22072]

Pathway: L-arabinose degradation via L-ribulose (carbohydrate degradation) in Pustulibacterium marinum.
